Pathway: Non-homologous end-joining - Aquila chrysaetos chrysaetos (golden eagle)
KEGG pathway achc03450
Organism: Aquila chrysaetos chrysaetos (golden eagle) (Eukaryotes > Animals > Birds > Accipitriformes)
Projected from a reference pathway through KEGG orthologs, so not all of it need apply to this organism.
Class: Genetic Information Processing > Replication and repair

Nonhomologous end joining (NHEJ) eliminates DNA double-strand breaks (DSBs) by direct ligation. NHEJ involves binding of the KU heterodimer to double-stranded DNA ends, recruitment of DNA-PKcs (MRX complex in yeast), processing of ends, and recruitment of the DNA ligase IV (LIG4)-XRCC4 complex, which brings about ligation. A recent study shows that bacteria accomplish NHEJ using just two proteins (Ku and DNA ligase), whereas eukaryotes require many factors. NHEJ repairs DSBs at all stages of the cell cycle, bringing about the ligation of two DNA DSBs without the need for sequence homology, and so is error-prone.

Genes:
* XRCC6 (115352629): X-ray repair cross-complementing protein 6 [K10884]
* XRCC5 (115342927): X-ray repair cross-complementing protein 5 isoform X1 [K10885]
* DCLRE1C (115341479): protein artemis isoform X1 [K10887; EC 3.1.-.-]
* PRKDC (115340093): DNA-dependent protein kinase catalytic subunit isoform X1 [K06642; EC 2.7.11.1]
* POLL (115348203): DNA polymerase lambda isoform X3 [K03512; EC 2.7.7.7, 4.2.99.-]
* DNTT (115347985): DNA nucleotidylexotransferase isoform X1 [K00977; EC 2.7.7.31]
* LIG4 (115350595): DNA ligase 4 [K10777; EC 6.5.1.1]
* XRCC4 (115336681): DNA repair protein XRCC4 isoform X1 [K10886]
* NHEJ1 (115343253): non-homologous end-joining factor 1 isoform X1 [K10980]
* RAD50 (115334235): DNA repair protein RAD50 [K10866; EC 3.6.-.-]
* MRE11 (115353303): double-strand break repair protein MRE11 isoform X1 [K10865]
* FEN1 (115351576): flap endonuclease 1 [K04799; EC 3.1.-.-]
